Organism: Salvia bowleyana
Source: MapMan bin assignment (PLAZA 5.0)

Genes assigned to this bin (1):
- SalBow6G5624

MapMan bin: Amino acid metabolism > degradation > branched-chain amino acid > acyl-CoA dehydrogenase oxidation > ETF electron transfer flavoprotein heterodimer > subunit alpha
Identifier: 4.2.7.8.1.1
Parent bin: Amino acid metabolism > degradation > branched-chain amino acid > acyl-CoA dehydrogenase oxidation > ETF electron transfer flavoprotein heterodimer
